D-Alanine metabolism in unclassified Lactobacillus (metagenomic species pangenome msp_1208)
Subsystem of Gut microbiome atlas model msp_1208, a genome-scale metabolic model of unclassified Lactobacillus (metagenomic species pangenome msp_1208). It holds 3 reactions.
The model file names no subsystems; reactions are grouped by the subsystem or pathway that their identifiers have in BiGG, VMH, KEGG or MetaCyc, so a group may be only a fragment of its pathway.

1. L-Alanine racemase, EC 5.1.1.1
   L-Alanine <-> D-Alanine  (cytosol)

2. D-AlanineD-Alanine ligase (ADP-forming), EC 6.3.2.4
   ATP + 2 D-Alanine -> ADP + Phosphate + H+ + Ala-Ala  (cytosol)

3. D-Alanine:poly(ribitol phosphate) ligase (AMP-forming), EC 6.1.1.13
   ATP + D-Alanine + (Ribitol phosphate)n <-> PPi + AMP + O-D-Alanyl-poly(ribitol phosphate)  (cytosol)